A KEGG organism pathway
Organism: Psilocybe cubensis (magic mushroom) (Eukaryotes > Fungi > Basidiomycetes > Agaricomycetes)
Genes are placed on KEGG's reference pathway by orthology. The organism may not use every step.
Only part of this genome's gene assignments is listed here.

Genes:
JR316_0000861: Mitogen-activated protein kinase [K04371; EC 2.7.11.24]
JR316_0008886: Mitogen-activated protein kinase [K04371; EC 2.7.11.24]
JR316_0009268: Mitogen-activated protein kinase 2 [K04371; EC 2.7.11.24]
JR316_0004195: Ras-related C3 botulinum toxin substrate 1 [K04392]
JR316_0000514: MAPK protein hog1 [K04441; EC 2.7.11.24]

Name of this pathway: Toll-like receptor signaling pathway - Psilocybe cubensis (magic mushroom)
KEGG pathway pcub04620
Class: Organismal Systems > Immune system
